Regulon: Lus10032657.g targets
Species: Linum usitatissimum
Database: PlantRegMap
Method: promoter motif matches that lie in conserved elements or pass the FunTFBS conservation filter

Targets with a functional binding site (FunTFBS) (22):
Lus10000576.g Lus10005478.g Lus10009185.g Lus10009400.g Lus10010234.g Lus10010904.g Lus10011752.g Lus10015826.g Lus10015867.g Lus10017387.g Lus10020008.g Lus10020604.g Lus10022891.g Lus10023053.g Lus10023054.g Lus10023108.g Lus10026008.g Lus10031787.g Lus10035241.g Lus10036362.g Lus10039719.g Lus10039720.g
